One subsystem of EMBL GEMs Bacillus humi DSM 16318, a genome-scale metabolic model of Bacillus humi DSM 16318: 17 reactions and 1 gene.
The model file names no subsystems; reactions are grouped by the subsystem or pathway that their identifiers have in BiGG, VMH, KEGG or MetaCyc, so a group may be only a fragment of its pathway.

reaction | equation | compartment | EC | gene rule | PMID
3-methylbutanoic acid transport via diffusion (extracellular to periplasm) | 3-Methylbutanoic acid [extracellular space] ⇌ 3-Methylbutanoic acid [periplasm] | several | - | WP_057996563.1 | -
4-hydroxybenzaldehyde transport via diffusion (extracellular to periplasm) | 4-Hydroxybenzaldehyde [extracellular space] ⇌ 4-Hydroxybenzaldehyde [periplasm] | several | - | WP_057996563.1 | -
Butanol transport via diffusion (extracellular to periplasm) | Butanol [extracellular space] ⇌ Butanol [periplasm] | several | - | WP_057996563.1 | -
Benzyl alcohol transport via diffusion (extraorganism to periplasm) | Benzyl alcohol [periplasm] ⇌ Benzyl alcohol [extracellular space] | several | - | WP_057996563.1 | -
Benzoate transport via diffusion (extracellular to periplasm) | Benzoate [extracellular space] ⇌ Benzoate [periplasm] | several | - | WP_057996563.1 | -
Catechol transport via diffusion  extracellular to periplasm | Catechol [extracellular space] ⇌ Catechol [periplasm] | several | - | - | -
Fatty acid (dodecanoate) transport via facilitated irreversible diffusion (extracellular to periplasm) | Dodecanoate (n-C12:0) [extracellular space] → Dodecanoate (n-C12:0) [periplasm] | several | - | - | -
Guanine transport via diffusion (extracellular to periplasm) | Guanine [extracellular space] ⇌ Guanine [periplasm] | several | - | WP_057996563.1 | -
Hexadecenoate transport via facilitated irreversible diffusion (extracellular to periplasm) | Hexadecenoate (n-C16:1) [extracellular space] → Hexadecenoate (n-C16:1) [periplasm] | several | - | - | -
4-hydroxyphenylacetate transport via diffusion (extracellular to periplasm) | 4-Hydroxyphenylacetate [extracellular space] ⇌ 4-Hydroxyphenylacetate [periplasm] | several | - | - | -
Octadecanoate transport via facilitated irreversible diffusion (extracellular to periplasm) | Octadecanoate (n-C18:0) [extracellular space] → Octadecanoate (n-C18:0) [periplasm] | several | - | - | -
Oxalate:Formate antiporter (extracellular to periplasm) | Oxalate [extracellular space] ⇌ Oxalate [periplasm] | several | - | WP_057996563.1 | -
Protoheme transport irreversible out via diffusion (periplasm to extracellular) | Protoheme [periplasm] → Protoheme [extracellular space] | several | - | - | -
P Xylt1 | P-methyltoluene [extracellular space] ⇌ P-methyltoluene [periplasm] | several | - | - | -
Tetradecanoate transport via facilitated irreversible diffusion (extracellular to periplasm) | Tetradecanoate (n-C14:0) [extracellular space] → Tetradecanoate (n-C14:0) [periplasm] | several | - | - | -
Tetradecenoate transport via facilitated irreversible diffusion (extracellular to periplasm) | Tetradecenoate (n-C14:1) [extracellular space] → Tetradecenoate (n-C14:1) [periplasm] | several | - | - | -
Uridine transport via diffusion (extracellular to periplasm) | Uridine [extracellular space] ⇌ Uridine [periplasm] | several | - | - | -

Subsystem: Transport, Outer Membrane